Chorismate biosynthesis in Stygiolobus azoricus

Class: Metabolic intermediate biosynthesis. Proteins placed by automatic annotation (unreviewed entries).

Sub-pathway: chorismate from D-erythrose 4-phosphate and phosphoenolpyruvate
Step 2 of 7: 3-dehydroquinate synthase (EC 4.2.3.4). Genes: aroB (D1868_08230, A0A650CQ54)
  7-phospho-2-dehydro-3-deoxy-D-arabino-heptonate = 3-dehydroquinate + phosphate [RHEA:21968]
Step 3 of 7: 3-dehydroquinate dehydratase (EC 4.2.1.10). Genes: aroD (D1868_08255, A0A650CQ59)
  3-dehydroquinate = 3-dehydroshikimate + H2O [RHEA:21096]
Step 5 of 7: shikimate kinase (EC 2.7.1.71). Genes: aroK (D1868_08245, A0A650CQ49)
  shikimate + ATP = 3-phosphoshikimate + ADP + H(+) [RHEA:13121]
Step 6 of 7: 3-phosphoshikimate 1-carboxyvinyltransferase (EC 2.5.1.19). Genes: aroA (D1868_08250, A0A650CQG8)
  3-phosphoshikimate + phosphoenolpyruvate = 5-O-(1-carboxyvinyl)-3-phosphoshikimate + phosphate [RHEA:21256]
Step 7 of 7: chorismate synthase (EC 4.2.3.5). Genes: aroC (D1868_08240, A0A650CQC0)
  5-O-(1-carboxyvinyl)-3-phosphoshikimate = chorismate + phosphate [RHEA:21020]

Not placed at a step:
Other members. Genes: aroE (D1868_08235, A0A650CQN5)
